Lipoprotein biosynthesis (diacylglyceryl transfer) in Actinomyces gaoshouyii

Class: Protein modification. Proteins placed by automatic annotation (unreviewed entries).

Member: phosphatidylglycerol--prolipoprotein diacylglyceryl transferase (EC 2.5.1.145). Genes: lgt2 (GCM10011612_10610, A0A8H9H8W2)
  L-cysteinyl-[prolipoprotein] + a 1,2-diacyl-sn-glycero-3-phospho-(1'-sn-glycerol) = an S-1,2-diacyl-sn-glyceryl-L-cysteinyl-[prolipoprotein] + sn-glycerol 1-phosphate + H(+) [RHEA:56712]
